Galactose metabolism in Rhizobium oryziradicis

Class: Carbohydrate metabolism. Proteins placed by automatic annotation (unreviewed entries).

Member: UDP-glucose 4-epimerase (EC 5.1.3.2). Genes: BJF95_17045 (A0A1Q8ZSU7), BJF95_17395 (A0A1Q8ZT26)
  UDP-alpha-D-glucose = UDP-alpha-D-galactose [RHEA:22168]
